MapMan bin: Cellular respiration > oxidative phosphorylation > cytochrome c oxidase complex > accessory assembly components > component COX16
Species: Allium sativum
Database: MapMan bin assignment (PLAZA 5.0)
Identifier: 2.4.5.2.4
Parent bin: Cellular respiration > oxidative phosphorylation > cytochrome c oxidase complex > accessory assembly components

Genes assigned to this bin (2):
- Asa2G05629
- Asa5G04449
